One subsystem of AGORA2 Helicobacter pullorum MIT 98 5489, a genome-scale metabolic model of Helicobacter pullorum MIT 98 5489, version 2.01: 11 reactions and 11 genes.
Reactions are grouped by the subsystem they have in other AGORA2 strains.

- N6-(1,2-Dicarboxyethyl)-AMP <-> AMP + Fumarate in the cytoplasm. adenylsuccinate lyase (EC 4.3.2.2), encoded by 537972.5.peg.1339.
- (S)-2-[5-Amino-1-(5-phospho-D-ribosyl)imidazole-4-carboxamido]succinate <-> 5-Amino-1-(5-Phospho-D-ribosyl)imidazole-4-carboxamide + Fumarate in the cytoplasm. adenylosuccinate lyase (EC 4.3.2.2), encoded by 537972.5.peg.1339.
- 10-Formyltetrahydrofolate + 5-Amino-1-(5-Phospho-D-ribosyl)imidazole-4-carboxamide <-> 5-Formamido-1-(5-phospho-D-ribosyl)imidazole-4-carboxamide + 5,6,7,8-Tetrahydrofolate in the cytoplasm. Phosphoribosylaminoimidazolecarboxamide Formyltransferase (EC 2.1.2.3), encoded by 537972.5.1663_12.peg.
- Water + IMP <-> 5-Formamido-1-(5-phospho-D-ribosyl)imidazole-4-carboxamide in the cytoplasm. IMP Cyclohydrolase (EC 2.1.2.3, 3.5.4.10), encoded by 537972.5.1663_12.peg.
- L-glutamine + Water + 5-Phospho-alpha-D-ribose 1-diphosphate -> L-glutamate + Diphosphate + 5-Phospho-beta-D-ribosylamine in the cytoplasm. Glutamine Phosphoribosyldiphosphate Amidotransferase (EC 2.4.2.14), encoded by 537972.5.821.peg.
- ATP + Glycine + 5-Phospho-beta-D-ribosylamine -> ADP + N1-(5-Phospho-D-ribosyl)glycinamide + proton + hydrogenphosphate in the cytoplasm. phosphoribosylglycinamide synthetase (EC 6.3.4.13), encoded by 537972.5.335.peg.
- 10-Formyltetrahydrofolate + N1-(5-Phospho-D-ribosyl)glycinamide -> N2-Formyl-N1-(5-phospho-D-ribosyl)glycinamide + proton + 5,6,7,8-Tetrahydrofolate in the cytoplasm. phosphoribosylglycinamide formyltransferase, irreversible (EC 2.1.2.2), encoded by 537972.5.909_3.peg.
- ATP + N2-Formyl-N1-(5-phospho-D-ribosyl)glycinamide + L-glutamine + Water -> ADP + 2-(Formamido)-N1-(5-phospho-D-ribosyl)acetamidine + L-glutamate + proton + hydrogenphosphate in the cytoplasm. Phosphoribosylformylglycinamidine Synthase (EC 6.3.5.3), encoded by 537972.5.1656_5.peg or 537972.5.587_6.peg or 537972.5.588_7.peg.
- ATP + 2-(Formamido)-N1-(5-phospho-D-ribosyl)acetamidine -> ADP + 5-amino-1-(5-phospho-D-ribosyl)imidazole + 2 proton + hydrogenphosphate in the cytoplasm. phosphoribosylaminoimidazole synthase (EC 6.3.3.1), encoded by 537972.5.1719_8.peg.
- 5-amino-1-(5-phospho-D-ribosyl)imidazole + ATP + Bicarbonate -> 5-amino-1-(5-phospho-D-ribosyl)imidazole-4-carboxylate + ADP + proton + hydrogenphosphate in the cytoplasm. Phosphoribosylaminoimidazole carboxylase (EC 4.1.1.21), encoded by 537972.5.1450_22.peg.
- 5-amino-1-(5-phospho-D-ribosyl)imidazole-4-carboxylate + L-aspartate + ATP -> (S)-2-[5-Amino-1-(5-phospho-D-ribosyl)imidazole-4-carboxamido]succinate + ADP + proton + hydrogenphosphate in the cytoplasm. phosphoribosylaminoimidazolesuccinocarboxamide synthase (EC 6.3.2.6), encoded by 537972.5.589_10.peg.

Genes: 537972.5.peg.1339, 537972.5.1663_12.peg, 537972.5.1450_22.peg, 537972.5.909_3.peg, 537972.5.821.peg, 537972.5.335.peg, 537972.5.1719_8.peg, 537972.5.589_10.peg, 537972.5.1656_5.peg, 537972.5.587_6.peg, 537972.5.588_7.peg

Subsystem: Purine synthesis